A KEGG organism pathway
Organism: Candidatus Desulforudis audaxviator (Prokaryotes > Bacteria > Clostridia > Desulforudis)
Genes are placed on KEGG's reference pathway by orthology. The organism may not use every step.

## Reaction sequence 1
Step 1: Pimeloyl-[acyl-carrier protein] => 8-Amino-7-oxononanoate. Pimeloyl-[acyl-carrier protein] + L-Alanine <=> 8-Amino-7-oxononanoate + Acyl-carrier protein + CO2 (R10124, EC 2.3.1.47). Catalysed by 8-amino-7-oxononanoate synthase: Daud_1326.
Step 2: New starting compound: Pimeloyl-CoA => 8-Amino-7-oxononanoate. Pimeloyl-CoA + L-Alanine <=> 8-Amino-7-oxononanoate + CoA + CO2 (R03210, EC 2.3.1.47). Catalysed by 8-amino-7-oxononanoate synthase: Daud_1326.
Step 3: 8-Amino-7-oxononanoate => 7,8-Diaminononanoate. S-Adenosyl-L-methionine + 8-Amino-7-oxononanoate <=> S-Adenosyl-4-methylthio-2-oxobutanoate + 7,8-Diaminononanoate (R03231, EC 2.6.1.62). Catalysed by adenosylmethionine---8-amino-7-oxononanoate aminotransferase: Daud_1328.
Step 4: 7,8-Diaminononanoate => Dethiobiotin. ATP + 7,8-Diaminononanoate + CO2 <=> ADP + Orthophosphate + Dethiobiotin (R03182, EC 6.3.3.3). Catalysed by dethiobiotin synthetase: Daud_1327.
Step 5: Dethiobiotin => Biotin. Dethiobiotin + Sulfur donor + 2 S-Adenosyl-L-methionine + 2 e- + 2 H+ <=> Biotin + 2 L-Methionine + 2 5'-Deoxyadenosine (R01078, EC 2.8.1.6). Catalysed by biotin synthase: Daud_0166, Daud_1331.

## Reaction sequence 2 (genes listed for only part of it)
Step 1: Malonyl-[acyl-carrier protein] => Malonyl-[acp] methyl ester. S-Adenosyl-L-methionine + Malonyl-[acyl-carrier protein] <=> S-Adenosyl-L-homocysteine + Malonyl-[acp] methyl ester (R09543, EC 2.1.1.197). Catalysed by malonyl-CoA O-methyltransferase: Daud_1330.
Step 2: Malonyl-[acp] methyl ester => 3-Ketoglutaryl-[acp] methyl ester. Malonyl-[acp] methyl ester + Malonyl-[acyl-carrier protein] <=> 3-Ketoglutaryl-[acp] methyl ester + CO2 + Acyl-carrier protein (R10115, EC 2.3.1.179). Catalysed by 3-oxoacyl-[acyl-carrier-protein] synthase II: Daud_0644, Daud_0674.
Step 3: 3-Ketoglutaryl-[acp] methyl ester => 3-Hydroxyglutaryl-[acp] methyl ester. 3-Ketoglutaryl-[acp] methyl ester + NADPH + H+ <=> 3-Hydroxyglutaryl-[acp] methyl ester + NADP+ (R10116, EC 1.1.1.100). Catalysed by 3-oxoacyl-[acyl-carrier protein] reductase: Daud_0642.
Step 4: 3-Hydroxyglutaryl-[acp] methyl ester => Enoylglutaryl-[acp] methyl ester. 3-Hydroxyglutaryl-[acp] methyl ester <=> Enoylglutaryl-[acp] methyl ester + H2O (R10117, EC 4.2.1.59). Catalysed by 3-hydroxyacyl-[acyl-carrier-protein] dehydratase: Daud_2093.
Step 5: Enoylglutaryl-[acp] methyl ester => Glutaryl-[acp] methyl ester. Reaction R10118. No gene is listed for this step.
Step 6: Glutaryl-[acp] methyl ester => 3-Ketopimeloyl-[acp] methyl ester. Glutaryl-[acp] methyl ester + Malonyl-[acyl-carrier protein] <=> 3-Ketopimeloyl-[acp] methyl ester + CO2 + Acyl-carrier protein (R10119, EC 2.3.1.179). Catalysed by 3-oxoacyl-[acyl-carrier-protein] synthase II: Daud_0644, Daud_0674.
Step 7: 3-Ketopimeloyl-[acp] methyl ester => 3-Hydroxypimeloyl-[acp] methyl ester. 3-Ketopimeloyl-[acp] methyl ester + NADPH + H+ <=> 3-Hydroxypimeloyl-[acp] methyl ester + NADP+ (R10120, EC 1.1.1.100). Catalysed by 3-oxoacyl-[acyl-carrier protein] reductase: Daud_0642.
Step 8: 3-Hydroxypimeloyl-[acp] methyl ester => Enoylpimeloyl-[acp] methyl ester. 3-Hydroxypimeloyl-[acp] methyl ester <=> Enoylpimeloyl-[acp] methyl ester + H2O (R10121, EC 4.2.1.59). Catalysed by 3-hydroxyacyl-[acyl-carrier-protein] dehydratase: Daud_2093.
Step 9: Enoylpimeloyl-[acp] methyl ester => Pimeloyl-[acyl-carrier protein] methyl ester. Reaction R10122. No gene is listed for this step.
Step 10: Pimeloyl-[acyl-carrier protein] methyl ester => Pimeloyl-[acyl-carrier protein]. Reaction R09725. No gene is listed for this step.

## Further reactions
- 8-Amino-7-(carboxyamino)nonanoate => Dethiobiotin. 8-Amino-7-(carboxyamino)nonanoate + ATP <=> Dethiobiotin + ADP + Orthophosphate (R12934, EC 6.3.3.3). Catalysed by dethiobiotin synthetase: Daud_1327.
- Biotin => Biotinyl-5'-AMP. ATP + Biotin <=> Diphosphate + Biotinyl-5'-AMP (R01074, EC 6.3.4.15). Catalysed by BirA family transcriptional regulator, biotin operon repressor / biotin---[acetyl-CoA-carboxylase] ligase: Daud_0125.
- Biotinyl-5'-AMP => Holo-[carboxylase]. Biotinyl-5'-AMP + Apo-[carboxylase] <=> AMP + Holo-[carboxylase] (R05145, EC 6.3.4.15). Catalysed by BirA family transcriptional regulator, biotin operon repressor / biotin---[acetyl-CoA-carboxylase] ligase: Daud_0125.

The pathway described above: Biotin metabolism - Candidatus Desulforudis audaxviator
KEGG pathway dau00780
Class: Metabolism > Metabolism of cofactors and vitamins

## Modules complete in this genome
- Biotin biosynthesis, pimeloyl-ACP/CoA => biotin (M00123)
